Gut microbiome atlas model msp_0869: Pyruvate metabolism
Organism: unclassified Acidaminococcaceae (metagenomic species pangenome msp_0869)
13 reactions.
The model file names no subsystems; reactions are grouped by the subsystem or pathway that their identifiers have in BiGG, VMH, KEGG or MetaCyc, so a group may be only a fragment of its pathway.

1. (S)-Malate:NADP+ oxidoreductase(oxaloacetate-decarboxylating), EC 1.1.1.38, 1.1.1.39, 1.1.1.40, 4.1.1.3
   NAD + L-Malate <=> NADH + CO2 + Pyruvate  (cytosol)

2. ATP:pyruvate,water phosphotransferase, EC 2.7.9.2
   H2O + ATP + Pyruvate => Phosphate + AMP + Phosphoenolpyruvate + H+  (cytosol)

3. ATP:pyruvate,orthophosphate phosphotransferase, EC 2.7.9.1
   PPi + AMP + Phosphoenolpyruvate => ATP + Phosphate + Pyruvate + H+  (cytosol)

4. Acetyl-CoA:formate C-acetyltransferase, EC 2.3.1.54
   CoA + Pyruvate => Acetyl-CoA + Formate  (cytosol)

5. (S)-Malate:NADP+ oxidoreductase(oxaloacetate-decarboxylating), EC 1.1.1.38, 1.1.1.39, 1.1.1.40, 4.1.1.3
   NADP + L-Malate <=> NADPH + CO2 + Pyruvate  (cytosol)

6. (R)-Lactate:NAD+ oxidoreductase, EC 1.1.1.28
   NADH + Pyruvate + H+ => NAD + D-Lactate  (cytosol)

7. NTP:pyruvate O2-phosphotransferase, EC 2.7.1.40
   Phosphoenolpyruvate + NDP => Pyruvate + NTP  (cytosol)

8. Oxaloacetate carboxy-lyase, EC 4.1.1.3
   Oxaloacetate + H+ => CO2 + Pyruvate  (cytosol)

9. Acetyl adenylate:CoA ligase (AMP-forming), EC 6.2.1.1
   CoA + Acetyl adenylate => AMP + Acetyl-CoA  (cytosol)

10. Acetate:CoA ligase (AMP-forming), EC 6.2.1.1
   PPi + Acetyl adenylate => ATP + Acetate + H+  (cytosol)

11. S-(2-Hydroxyacyl)glutathione hydrolase, EC 3.1.2.6
   H2O + (R)-S-Lactoylglutathione => GSH + H+ + D-Lactate  (cytosol)

12. (R)-S-Lactoylglutathione methylglyoxal-lyase (isomerizing), EC 4.4.1.5
   (R)-S-Lactoylglutathione => GSH + 2-Oxopropanal  (cytosol)

13. (R)-Lactaldehyde:NAD+ oxidoreductase, EC 1.1.1.78, 1.1.1.79, 1.1.1.21
   NADH + H+ + 2-Oxopropanal => NAD + D-Lactaldehyde  (cytosol)